One subsystem of 16bestgem Saccharina latissima FEMALE, a genome-scale metabolic model of Saccharina latissima: 3 reactions and 8 genes.

1. UTP:ammonia ligase(ADP-forming)
   ATP + UTP + L-glutamine + H2O → 2 H+ + ADP + phosphate + CTP + L-glutamate  (cytosol)
   Genes: (S_latissima_F_contig28_8721_1) or (S_latissima_F_contig396_11060_1) or (S_latissima_F_contig28_8721_1 and S_latissima_F_contig396_11060_1) or (S_latissima_F_contig1263_2009_1) or (S_latissima_F_contig422_11473_1)

2. ATP diphosphohydrolase (phosphate-forming)
   2 H2O + CTP → 2 H+ + 2 phosphate + CMP  (cytosol)
   Genes: (S_latissima_F_contig1517_3632_1 and S_latissima_F_contig1517_3631_1 and S_latissima_F_contig2549_7982_1) or (S_latissima_F_contig325_9834_1)

3. UTP diphosphohydrolase
   2 H2O + UTP → 2 H+ + 2 phosphate + UMP  (cytosol)
   Genes: (S_latissima_F_contig1517_3632_1 and S_latissima_F_contig1517_3631_1 and S_latissima_F_contig2549_7982_1) or (S_latissima_F_contig325_9834_1)

Genes: S_latissima_F_contig28_8721_1, S_latissima_F_contig396_11060_1, S_latissima_F_contig1263_2009_1, S_latissima_F_contig422_11473_1, S_latissima_F_contig1517_3632_1, S_latissima_F_contig1517_3631_1, S_latissima_F_contig2549_7982_1, S_latissima_F_contig325_9834_1

Subsystem: UTP and CTP dephosphorylation II